# Snapc2
Organism: Rattus norvegicus (translated from human by orthology)
Evidence: text mining, prediction, high-throughput screens or automatic expansion of pathway diagrams; not curated as such by hand
Identifier: Q68FX5
Protein name: snRNA-activating protein complex subunit 2

Text-mined or predicted regulation:
- Egr1 regulates transcription of Snapc2 [ENCODE-proximal, PAZAR, DoRothEA confidence D; PMID 20690147]
- Transcription factors without a cited paper, each regulates transcription of Snapc2: A0A8I5ZMQ8, E2f4, Ets1 [PAZAR, DoRothEA confidence D]; Hnf4a [HOCOMOCO, JASPAR, PAZAR, DoRothEA confidence C]